Pathway: Flagellar assembly - Acinetobacter bouvetii
KEGG pathway abou02040
Organism: Acinetobacter bouvetii (Prokaryotes > Bacteria > other Gammaproteobacteria > Acinetobacter)
Derived from the reference map by orthology, which does not show that the pathway is active here.
Class: Cellular Processes > Cell motility

[Genes]
* rpoD (ACBO_08570): RNA polymerase sigma factor RpoD [K03086]
* rpoN (ACBO_06300): RNA polymerase sigma-54 factor [K03092]
